Pathway: Protein export - Andreesenella acetica
KEGG pathway cace03060
Organism: Andreesenella acetica (Prokaryotes > Bacteria > Clostridia > Andreesenella)
The steps and any description are KEGG's general ones. This genome's genes are matched to them by orthology.
Class: Genetic Information Processing > Folding, sorting and degradation

The protein export is the active transport of proteins from the cytoplasm to the exterior of the cell, or to the periplasmic compartment in Gram-negative bacteria. The sec dependent pathway is the general protein export system that transports newly synthesized proteins into or across the cell membrane. The translocation channel is formed from a conserved trimeric membrane protein complex, called the Sec61/SecY complex. The twin-arginine translocation (Tat) pathway is another protein transport system that transports folded proteins in bacteria, archaea, and chloroplasts. Many Tat systems comprise three functionally different membrane proteins, TatA, TatB, and TatC, but TatA and TatE seem to have overlapping functions, with TatA having by far the more important role.

## Genes
  secY (CACET_c36030): preprotein translocase subunit SecY [K03076]
  secE (CACET_c36370): protein translocase subunit SecE [K03073]
  CACET_c12400: putative preprotein translocase SecG subunit [K03075]
  secD (CACET_c17310): protein-export membrane protein SecD [K03072]
  secF (CACET_c17320): protein-export membrane protein SecF [K03074]
  CACET_c17270: preprotein translocase, YajC subunit [K03210]
  CACET_c26480: protein translocase subunit [K03217]
  CACET_c39460: membrane protein insertase YidC/Oxa1 family [K03217]
  secA (CACET_c03090): protein translocase subunit SecA [K03070; EC 7.4.2.8]
  ffh (CACET_c20550): signal recognition particle protein Ffh [K03106; EC 3.6.5.4]
  ftsY (CACET_c20570): signal recognition particle-docking protein FtsY [K03110]
  CACET_c12740: arsenical pump-driving ATpase [K01551; EC 7.3.2.7, 7.3.-.-]
  arsA1 (CACET_c12760): arsenical pump-driving ATpase ArsA [K01551; EC 7.3.2.7, 7.3.-.-]
  arsA2 (CACET_c22660): arsenical pump-driving ATpase ArsA [K01551; EC 7.3.2.7, 7.3.-.-]
  arsA3 (CACET_c22670): arsenical pump-driving ATpase ArsA [K01551; EC 7.3.2.7, 7.3.-.-]
  tatA (CACET_c08490): twin-arginine translocation protein TatA [K03116]
  tatC (CACET_c08500): twin arginine-targeting protein translocase TatC [K03118]
  lepB (CACET_c09350): signal peptidase I [K03100; EC 3.4.21.89]
  CACET_c09410: signal peptidase I [K03100; EC 3.4.21.89]
  CACET_c25920: signal peptidase I [K03100; EC 3.4.21.89]
  lspA (CACET_c21050): lipoprotein signal peptidase LspA [K03101; EC 3.4.23.36]
  CACET_c08940: peptidase S26B, signal peptidase [K13280; EC 3.4.21.89]
